Formaldehyde assimilation via RuMP pathway in Paenarthrobacter nitroguajacolicus

Class: One-carbon metabolism. Proteins placed by automatic annotation (unreviewed entries).

Sub-pathway: D-fructose 6-phosphate from D-ribulose 5-phosphate and formaldehyde
Step 1 of 2: 3-hexulose-6-phosphate synthase (EC 4.1.2.43). Genes: hxlA (FQP90_19275, A0A558GR12)
  D-ribulose 5-phosphate + formaldehyde = D-arabino-hex-3-ulose 6-phosphate [RHEA:25201]
